Protoheme degradation in Macaca nemestrina

Class: Porphyrin-containing compound metabolism. Proteins placed by automatic annotation (unreviewed entries).

Member: biliverdin reductase (EC 1.3.1.24). Genes: ENSMNEG00000036114.1 (A0A2K6CNS9)
  (4Z,15Z)-bilirubin IXalpha + NADP(+) = biliverdin IXalpha + NADPH + H(+) [RHEA:15793]
  (4Z,15Z)-bilirubin IXalpha + NAD(+) = biliverdin IXalpha + NADH + H(+) [RHEA:15797]
Member: biliverdin reductase (EC 1.3.1.24). Genes: ENSMNEG00000036114.1 (A0A2K6CNL8)
  (4Z,15Z)-bilirubin IXalpha + NAD(+) = biliverdin IXalpha + NADH + H(+) [RHEA:15797]
  (4Z,15Z)-bilirubin IXalpha + NADP(+) = biliverdin IXalpha + NADPH + H(+) [RHEA:15793]
